Organism: Haloactinopolyspora alba. Proteins placed by automatic annotation (unreviewed entries).

Member: aldose 1-epimerase (EC 5.1.3.3). Genes: CLV30_101509 (A0A2P8EGF9)
  alpha-D-glucose = beta-D-glucose [RHEA:10264]

Pathway: hexose metabolism (carbohydrate metabolism) in Haloactinopolyspora alba.
